AGORA2 Shewanella woodyi ATCC 51908: Pyrimidine synthesis
Organism: Shewanella woodyi ATCC 51908
23 reactions and 23 genes.

reaction | equation | compartment | EC | gene rule | PMID
CBPS: Carbamoyl-Phosphate Synthase (Glutamine-Hydrolysing) | 2 ATP + L-glutamine + Water + Bicarbonate => 2 ADP + Carbamoyl phosphate + L-glutamate + 2 proton + hydrogenphosphate | cytosol | 6.3.5.5 | Shewanella_woodyi_ATCC_51908__.RAST.CDS.3781 and Shewanella_woodyi_ATCC_51908__.RAST.CDS.3782 | -
ASPCT: aspartate carbamoyltransferase | L-aspartate + Carbamoyl phosphate => N-Carbamoyl-L-aspartate + proton + hydrogenphosphate | cytosol | 2.1.3.2 | Shewanella_woodyi_ATCC_51908__.RAST.CDS.1251 | -
DHORTS: Dihydroorotase | (S)-dihydroorotate + Water <=> N-Carbamoyl-L-aspartate + proton | cytosol | 3.5.2.3 | Shewanella_woodyi_ATCC_51908__.RAST.CDS.3977 | -
CTPS2: CTP Synthase (Glutamine) | ATP + L-glutamine + Water + UTP => ADP + CTP + L-glutamate + 2 proton + hydrogenphosphate | cytosol | 6.3.4.2 | Shewanella_woodyi_ATCC_51908__.RAST.CDS.3538 | -
DHORD2: dihydoorotic acid dehydrogenase (quinone8) | (S)-dihydroorotate + Ubiquinone-8 => Orotate + Ubiquinol-8 | cytosol | 1.3.5.2 | Shewanella_woodyi_ATCC_51908__.RAST.CDS.2270 | -
OROTPT: Orotidine-5-phosphate pyrophosphate phosphoribosyltransferase | Orotate + 5-Phospho-alpha-D-ribose 1-diphosphate => Orotidine 5-phosphate + Diphosphate | cytosol | 2.4.2.10 | Shewanella_woodyi_ATCC_51908__.RAST.CDS.4823 | -
OMPDC: Orotidine-5-Phosphate Decarboxylase | proton + Orotidine 5-phosphate => Carbon dioxide + UMP | cytosol | 4.1.1.23 | Shewanella_woodyi_ATCC_51908__.RAST.CDS.2456 | -
DHORD5: dihydroorotic acid (menaquinone-8) | (S)-dihydroorotate + Menaquinone 8 => Menaquinol 8 + Orotate | cytosol | 1.3.5.2 | Shewanella_woodyi_ATCC_51908__.RAST.CDS.2270 | -
URIK1: Uridine Kinase (ATP:Uridine) | ATP + Uridine => ADP + proton + UMP | cytosol | 2.7.1.213, 2.7.1.48 | Shewanella_woodyi_ATCC_51908__.RAST.CDS.2103 | -
URIK10: cytidine kinase (dCTP:Cytidine) | Cytidine + dCTP => CMP + dCDP + proton | cytosol | 2.7.1.48 | Shewanella_woodyi_ATCC_51908__.RAST.CDS.2103 | -
URIK11: cytidine kinase (dUTP:Cytidine) | Cytidine + dUTP => CMP + dUDP + proton | cytosol | 2.7.1.48 | Shewanella_woodyi_ATCC_51908__.RAST.CDS.2103 | -
URIK12: cytidine kinase (dATP:Cytidine) | Cytidine + dATP => CMP + dADP + proton | cytosol | 2.7.1.48 | Shewanella_woodyi_ATCC_51908__.RAST.CDS.2103 | -
URIK13: cytidine kinase (dGTP:Cytidine) | Cytidine + dGTP => CMP + dGDP + proton | cytosol | 2.7.1.48 | Shewanella_woodyi_ATCC_51908__.RAST.CDS.2103 | -
URIK14: cytidine kinase (dTTP:Cytidine) | Cytidine + dTTP => CMP + dTDP + proton | cytosol | 2.7.1.48 | Shewanella_woodyi_ATCC_51908__.RAST.CDS.2103 | -
URIK2: uridine kinase (GTP:Uridine) | GTP + Uridine => GDP + proton + UMP | cytosol | 2.7.1.48 | Shewanella_woodyi_ATCC_51908__.RAST.CDS.2103 | -
URIK3: uridine kinase (ITP:Uridine) | ITP(3-) + Uridine => proton + IDP(3-) + UMP | cytosol | 2.7.1.48 | Shewanella_woodyi_ATCC_51908__.RAST.CDS.2103 | -
URIK4: uridine kinase (UTP:Uridine) | Uridine + UTP => proton + UDP + UMP | cytosol | 2.7.1.48 | Shewanella_woodyi_ATCC_51908__.RAST.CDS.2103 | -
URIK5: uridine kinase (dCTP:Uridine) | dCTP + Uridine => dCDP + proton + UMP | cytosol | 2.7.1.48 | Shewanella_woodyi_ATCC_51908__.RAST.CDS.2103 | -
URIK6: uridine kinase (dUTP:Uridine) | dUTP + Uridine => dUDP + proton + UMP | cytosol | 2.7.1.48 | Shewanella_woodyi_ATCC_51908__.RAST.CDS.2103 | -
URIK7: uridine kinase (dATP:Uridine) | dATP + Uridine => dADP + proton + UMP | cytosol | 2.7.1.48 | Shewanella_woodyi_ATCC_51908__.RAST.CDS.2103 | -
URIK8: uridine kinase (dGTP:Uridine) | dGTP + Uridine => dGDP + proton + UMP | cytosol | 2.7.1.48 | Shewanella_woodyi_ATCC_51908__.RAST.CDS.2103 | -
URIK9: uridine kinase (dTTP:Uridine) | dTTP + Uridine => dTDP + proton + UMP | cytosol | 2.7.1.48 | Shewanella_woodyi_ATCC_51908__.RAST.CDS.2103 | -
YUMPS: yUMP synthetase | alpha-D-Ribose 5-phosphate + uracil <=> Water + Pseudouridine 5-phosphate | cytosol | 4.2.1.70 | (Shewanella_woodyi_ATCC_51908__.RAST.CDS.3762 and (Shewanella_woodyi_ATCC_51908__.RAST.CDS.1003 or Shewanella_woodyi_ATCC_51908__.RAST.CDS.3151 or Shewanella_woodyi_ATCC_51908__.RAST.CDS.5051)) or (Shewanella_woodyi_ATCC_51908__.RAST.CDS.2856 and Shewanella_woodyi_ATCC_51908__.RAST.CDS.2157 and (Shewanella_woodyi_ATCC_51908__.RAST.CDS.977 or Shewanella_woodyi_ATCC_51908__.RAST.CDS.2526) and (Shewanella_woodyi_ATCC_51908__.RAST.CDS.1117 or Shewanella_woodyi_ATCC_51908__.RAST.CDS.3602 or Shewanella_woodyi_ATCC_51908__.RAST.CDS.3945) and (Shewanella_woodyi_ATCC_51908__.RAST.CDS.3936 or Shewanella_woodyi_ATCC_51908__.RAST.CDS.3333) and Shewanella_woodyi_ATCC_51908__.RAST.CDS.3066) | -